Organism: Vibrio rumoiensis 1S-45. Proteins placed by automatic annotation (unreviewed entries).

Member: dTDP-4-dehydrorhamnose 3,5-epimerase (EC 5.1.3.13). Genes: A1QC_13470 (A0A1E5DYJ4)
  dTDP-4-dehydro-6-deoxy-alpha-D-glucose = dTDP-4-dehydro-beta-L-rhamnose [RHEA:16969]
Member: dTDP-4-dehydrorhamnose reductase (EC 1.1.1.133). Genes: A1QC_13475 (A0A1E5DZ84)
  dTDP-beta-L-rhamnose + NADP(+) = dTDP-4-dehydro-beta-L-rhamnose + NADPH + H(+) [RHEA:21796]

Pathway: dTDP-L-rhamnose biosynthesis (carbohydrate biosynthesis) in Vibrio rumoiensis 1S-45.
